One subsystem of EMBL GEMs Gynuella sunshinyii YC6258, a genome-scale metabolic model of Gynuella sunshinyii YC6258: 45 reactions and 38 genes.
The model file names no subsystems; reactions are grouped by the subsystem or pathway that their identifiers have in BiGG, VMH, KEGG or MetaCyc, so a group may be only a fragment of its pathway.

- N2-Acetyl-L-ornithine + H2O => Acetate + Ornithine in the cytosol. Acetylornithine deacetylase (EC 3.5.1.16), no gene assigned.
- Carbamoyl phosphate + Ornithine <=> L-Citrulline + H+ + Phosphate in the cytosol. Ornithine carbamoyltransferase (EC 2.1.3.3), encoded by WP_044616994.1.
- L-Aspartate + ATP + L-Citrulline => AMP + N(omega)-(L-Arginino)succinate + H+ + Diphosphate in the cytosol. Argininosuccinate synthase (EC 6.3.4.5), encoded by WP_044618541.1.
- N(omega)-(L-Arginino)succinate <=> L-Arginine + Fumarate in the cytosol. Argininosuccinate lyase (EC 4.3.2.1), encoded by WP_044616322.1 or WP_044618541.1.
- L-Arginine + H+ => Agmatine + CO2 in the cytosol. Arginine decarboxylase (EC 4.1.1.19), encoded by WP_044615888.1.
- L-Arginine + Pyruvate <=> L-Alanine + 2-Oxoarginine in the cytosol. L Arginine pyruvate transaminase (EC 2.6.1.84), encoded by WP_044617203.1.
- H+ + 2-Oxoarginine => CO2 + 4-Guanidinobutanal in the cytosol. Oxoarginine decarboxylase (EC 4.1.1.75), no gene assigned.
- H2O + NAD+ + 4-Guanidinobutanal => 2 H+ + NADH + 4 Guanidinobutanoate in the cytosol. 4 Guanidinobutanoate (EC 1.2.1.54), encoded by WP_044619515.1.
- H2O + 4 Guanidinobutanoate => 4-Aminobutanoate + Urea in the cytosol. 4-Guanidinobutanoate amidinohydrolase (EC 3.5.3.7), no gene assigned.
- 4-Aminobutanoate + 2-Oxoglutarate => L-Glutamate + Succinic semialdehyde in the cytosol. 4-aminobutyrate transaminase (EC 2.6.1.19), encoded by WP_044615449.1.
- Acetyl-CoA + L-Glutamate => N-Acetyl-L-glutamate + CoA + H+ in the cytosol. N-acetylglutamate synthase (EC 2.3.1.1), encoded by WP_044616343.1 or WP_044616966.1.
- N-Acetyl-L-glutamate + ATP => N-Acetyl-L-glutamyl 5-phosphate + ADP in the cytosol. Acetylglutamate kinase (EC 2.7.2.8), encoded by WP_044616025.1.
- N-Acetyl-L-glutamate 5-semialdehyde + NADP+ + Phosphate <=> N-Acetyl-L-glutamyl 5-phosphate + H+ + NADPH in the cytosol. N-acetyl-g-glutamyl-phosphate reductase (EC 1.2.1.38), encoded by WP_044616945.1.
- N2-Acetyl-L-ornithine + 2-Oxoglutarate <=> N-Acetyl-L-glutamate 5-semialdehyde + L-Glutamate in the cytosol. Acetylornithine transaminase (EC 2.6.1.11), encoded by WP_044619337.1.
- ATP + L-Glutamate => ADP + L-Glutamate 5-phosphate in the cytosol. Glutamate 5-kinase (EC 2.7.2.11), encoded by WP_044618435.1.
- L-Glutamate 5-phosphate + H+ + NADPH => L-Glutamate 5-semialdehyde + NADP+ + Phosphate in the cytosol. Glutamate-5-semialdehyde dehydrogenase (EC 1.2.1.41), encoded by WP_044616983.1.
- L-Glutamate 5-semialdehyde => 1-Pyrroline-5-carboxylate + H+ + H2O in the cytosol. L-glutamate 5-semialdehyde dehydratase (spontaneous), spontaneous (no gene).
- 1-Pyrroline-5-carboxylate + 2 H2O + NAD+ => L-Glutamate + H+ + NADH in the cytosol. 1-pyrroline-5-carboxylate dehydrogenase (EC 1.5.1.12), encoded by WP_044617606.1.
- L-Glutamate + 2-keto-4-methylthiobutyrate => 2-Oxoglutarate + L-Methionine in the cytosol. 2-keto-4-methylthiobutyrate transamination (EC 2.6.1.5, 2.6.1.57), encoded by WP_044618486.1.
- 2-Oxoglutarate + Ornithine => L-Glutamate + L-Glutamate 5-semialdehyde in the cytosol. Ornithine transaminase (EC 2.6.1.13), encoded by WP_044618982.1.
- 2-Oxoglutarate + Putrescine => 4-Aminobutanal + L-Glutamate in the cytosol. Putrescine Transaminase (EC 2.6.1.82), encoded by WP_044618982.1.
- 4-Aminobutanal + H2O + NAD+ => 4-Aminobutanoate + 2 H+ + NADH in the cytosol. Aminobutyraldehyde dehydrogenase (EC 1.2.1.3), no gene assigned.
- 2-Oxoglutarate + N2-Succinyl-L-ornithine => L-Glutamate + N2-Succinyl-L-glutamate 5-semialdehyde in the cytosol. Succinylornithine transaminase (EC 2.6.1.81), encoded by WP_044619333.1 or WP_044619337.1.
- H2O + NAD+ + N2-Succinyl-L-glutamate 5-semialdehyde => 2 H+ + NADH + N2-Succinyl-L-glutamate in the cytosol. Succinylglutamic semialdehyde dehydrogenase (EC 1.2.1.71), encoded by WP_044619334.1.
- H2O + N2-Succinyl-L-glutamate => L-Glutamate + Succinate in the cytosol. Succinylglutamate desuccinylase (EC 3.5.1.96), encoded by WP_044616293.1.
- 1-Pyrroline-5-carboxylate + 2 H+ + NADPH => NADP+ + L-Proline in the cytosol. Pyrroline-5-carboxylate reductase (EC 1.5.1.2), encoded by WP_044615867.1 or WP_082070901.1.
- FAD + L-Proline => 1-Pyrroline-5-carboxylate + FADH2 + H+ in the cytosol. Proline dehydrogenase (EC 1.5.99.8), encoded by WP_044617606.1.
- 1-Pyrroline-5-carboxylate + 2 H+ + NADH => NAD+ + L-Proline in the cytosol. Pyrroline-5-carboxylate reductase(nadh) (EC 1.5.99.8), encoded by WP_082070901.1.
- H2O + NAD+ + Succinic semialdehyde => 2 H+ + NADH + Succinate in the cytosol. Succinate-semialdehyde dehydrogenase (NAD) (EC 1.2.1.24), encoded by WP_044615448.1 or WP_044619363.1.
- H2O + NADP+ + Succinic semialdehyde => 2 H+ + NADPH + Succinate in the cytosol. Succinate-semialdehyde dehydrogenase (NADP) (EC 1.2.1.79), encoded by WP_044615448.1 or WP_044619363.1.
- L-Arginine + Succinyl-CoA => CoA + H+ + N2-Succinyl-L-arginine in the cytosol. Arginine succinyltransferase (EC 2.3.1.109), encoded by WP_044619335.1 or (WP_044619335.1 and WP_044619336.1).
- 2 H+ + 2 H2O + N2-Succinyl-L-arginine => CO2 + 2 Ammonium + N2-Succinyl-L-ornithine in the cytosol. Succinylarginine dihydrolase (EC 3.5.3.23), encoded by WP_044619333.1 or WP_044619337.1.
- Ornithine => Ammonium + L-Proline in the cytosol. Ornithine cyclodeaminase (EC 4.3.1.12), encoded by WP_044616474.1.
- H+ + Ornithine => CO2 + Putrescine in the cytosol. Ornithine Decarboxylase (EC 4.1.1.17), encoded by WP_082070847.1.
- S-Adenosylmethioninamine + Putrescine => 5-Methylthioadenosine + H+ + Spermidine in the cytosol. Spermidine synthase (EC 2.5.1.16), encoded by WP_044615343.1 or WP_044616108.1.
- 5-Methylthioadenosine + Phosphate => Adenine + 5-Methylthio-5-deoxy-D-ribose 1-phosphate in the cytosol. 5  methylthioadenosine phosphorylase (EC 2.4.2.28), encoded by WP_044620058.1.
- 5-Methylthio-5-deoxy-D-ribose 1-phosphate <=> 5-Methylthio-5-deoxy-D-ribulose 1-phosphate in the cytosol. 5-methylthioribose-1-phosphate isomerase (EC 5.3.1.23), no gene assigned.
- 5-Methylthio-5-deoxy-D-ribulose 1-phosphate => H2O + 2,3-diketo-5-methylthio-1-phosphopentane in the cytosol. 5-Methylthio-5-deoxy-D-ribulose 1-phosphate dehydratase (EC 4.2.1.109), no gene assigned.
- H2O + O2 + 2,3-diketo-5-methylthio-1-phosphopentane => Formate + 2 H+ + Phosphate + 2-keto-4-methylthiobutyrate in the cytosol. 2,3-diketo-5-methylthio-1-phosphopentane degradation reaction, no gene assigned.
- ATP + Reduced glutathione + Spermidine => ADP + Glutathionylspermidine + H+ + Phosphate in the cytosol. Glutathionylspermidine synthetase (EC 6.3.1.8, 6.3.1.9), encoded by WP_044615242.1.
- Glutathionylspermidine + H2O => Reduced glutathione + Spermidine in the cytosol. Glutathionylspermidine amidase (EC 3.5.1.-, 3.5.1.78), encoded by WP_044615242.1.
- S-Adenosyl-L-methionine + H+ => S-Adenosylmethioninamine + CO2 in the cytosol. Adenosylmethionine decarboxylase (EC 4.1.1.50), encoded by WP_044618412.1.
- H2O + L-Prolinylglycine => Glycine + L-Proline in the cytosol. Aminopeptidase (pro-gly), encoded by WP_044615843.1 or WP_044617580.1 or WP_044618683.1.
- L-Arginine + H+ => Agmatine + CO2 in the periplasm. Arginine decarboxylase (EC 4.1.1.19), encoded by WP_044615888.1.
- 2 ATP + L-Glutamine + H2O + Bicarbonate => 2 ADP + Carbamoyl phosphate + L-Glutamate + 2 H+ + Phosphate in the cytosol. Carbamoyl-phosphate synthase (glutamine-hydrolysing) (EC 6.3.5.5), encoded by WP_044615435.1 or WP_044615436.1 or (WP_044615435.1 and WP_044615436.1).

Genes: WP_044615449.1, WP_044616025.1, WP_044616343.1, WP_044616966.1, WP_044619337.1, WP_044618412.1, WP_044616945.1, WP_044615843.1, WP_044617580.1, WP_044618683.1, WP_044615888.1, WP_044616322.1, WP_044618541.1, WP_044617203.1, WP_044619335.1, WP_044619336.1, WP_044615435.1, WP_044615436.1, WP_044616983.1, WP_044619515.1, WP_044618435.1, WP_044615242.1, WP_044620058.1, WP_044616994.1, WP_044616474.1, WP_082070847.1, WP_044618982.1, WP_044617606.1, WP_044615867.1, WP_082070901.1, WP_044619333.1, WP_044616293.1, WP_044619334.1, WP_044615343.1, WP_044616108.1, WP_044615448.1, WP_044619363.1, WP_044618486.1

Subsystem: Arginine and proline metabolism